CDP-diacylglycerol biosynthesis in Agrobacterium tumefaciens str. B6

Class: Phospholipid metabolism. Proteins placed by automatic annotation (unreviewed entries).

Sub-pathway: CDP-diacylglycerol from sn-glycerol 3-phosphate
Step 3 of 3: phosphatidate cytidylyltransferase (EC 2.7.7.41). Genes: cdsA (AGR4A_Cc110021, A0A822UWZ4)
  a 1,2-diacyl-sn-glycero-3-phosphate + CTP + H(+) = a CDP-1,2-diacyl-sn-glycerol + diphosphate [RHEA:16229]
